Adenosylcobalamin biosynthesis in Dialister succinatiphilus YIT 11850

Class: Cofactor biosynthesis. Proteins placed by automatic annotation (unreviewed entries).

Sub-pathway: cob(II)yrinate a,c-diamide from sirohydrochlorin (anaerobic route)
Step 6 of 10: cobalt-precorrin-5B (C(1))-methyltransferase (EC 2.1.1.195). Genes: cbiD (HMPREF9453_00453, H1CYL5)
  Co-precorrin-5B + S-adenosyl-L-methionine = Co-precorrin-6A + S-adenosyl-L-homocysteine [RHEA:26285]
Step 10 of 10: cobyrinate a,c-diamide synthase (glutamine-hydrolyzing) (EC 6.3.5.11). Genes: cbiA (HMPREF9453_00641, H1CZ53)
  cob(II)yrinate + 2 L-glutamine + 2 ATP + 2 H2O = cob(II)yrinate a,c diamide + 2 L-glutamate + 2 ADP + 2 phosphate + 2 H(+) [RHEA:26289]

Sub-pathway: adenosylcobalamin from cob(II)yrinate a,c-diamide
Step 2 of 7: corrinoid adenosyltransferase (EC 2.5.1.17). Genes: HMPREF9453_00484 (H1CYP6)
  2 cob(II)alamin + reduced [electron-transfer flavoprotein] + 2 ATP = 2 adenosylcob(III)alamin + 2 triphosphate + oxidized [electron-transfer flavoprotein] + 3 H(+) [RHEA:28671]
  2 cob(II)yrinate a,c diamide + reduced [electron-transfer flavoprotein] + 2 ATP = 2 adenosylcob(III)yrinate a,c-diamide + 2 triphosphate + oxidized [electron-transfer flavoprotein] + 3 H(+) [RHEA:11528]
Step 5 of 7: adenosylcobinamide-phosphate guanylyltransferase (EC 2.7.7.62); adenosylcobinamide kinase (EC 2.7.1.156). Genes: HMPREF9453_00654 (H1CZ66)
  adenosylcob(III)inamide phosphate + GTP + H(+) = adenosylcob(III)inamide-GDP + diphosphate [RHEA:22712]
  adenosylcob(III)inamide + ATP = adenosylcob(III)inamide phosphate + ADP + H(+) [RHEA:15769]
  adenosylcob(III)inamide + GTP = adenosylcob(III)inamide phosphate + GDP + H(+) [RHEA:15765]
Step 7 of 7: adenosylcobinamide-GDP ribazoletransferase (EC 2.7.8.26). Genes: cobS (HMPREF9453_00651, H1CZ63)
  alpha-ribazole + adenosylcob(III)inamide-GDP = adenosylcob(III)alamin + GMP + H(+) [RHEA:16049]
  alpha-ribazole 5'-phosphate + adenosylcob(III)inamide-GDP = adenosylcob(III)alamin 5'-phosphate + GMP + H(+) [RHEA:23560]

Not placed at a step:
Other members. Genes: HMPREF9453_00454 (H1CYL6), HMPREF9453_00455 (H1CYL7), HMPREF9453_00456 (H1CYL8), HMPREF9453_00458 (H1CYM0), HMPREF9453_00459 (H1CYM1), HMPREF9453_00460 (H1CYM2), HMPREF9453_00642 (H1CZ54), cobD (HMPREF9453_00652, H1CZ64), cobQ (HMPREF9453_00653, H1CZ65)
